One subsystem of AGORA2 Rikenella microfusus DSM 15922, a genome-scale metabolic model of Rikenella microfusus DSM 15922, version 2.01: 9 reactions and 9 genes.

reaction | equation | compartment | EC | gene rule | PMID
3,4-Dihydroxy-2-butanone-4-phosphate synthase | D-ribulose 5-phosphate(2-) → 3,4-dihydroxy-2-butanone 4-phosphate + Formate + H+ | cytosol | 4.1.99.12 | (RIKMI_RS0112190 or ribB [RIKMI_RS0100320]) and RIKMI_RS0112190 | -
riboflavin synthase | 4-(1-D-Ribitylamino)-5-aminouracil + 3,4-dihydroxy-2-butanone 4-phosphate → 6,7-Dimethyl-8-(1-D-ribityl)lumazine + 2 H2O + phosphate | cytosol | 2.5.1.9 | ribH [RIKMI_RS0102040] | -
riboflavin synthase | 2 6,7-Dimethyl-8-(1-D-ribityl)lumazine → 4-(1-D-Ribitylamino)-5-aminouracil + Riboflavin | cytosol | 2.5.1.9 | RIKMI_RS0106160 | -
Riboflavin Kinase | ATP + Riboflavin → ADP + FMN + H+ | cytosol | 2.7.1.26 | (RIKMI_RS13850 or RIKMI_RS0101560) and (RIKMI_RS13850 or RIKMI_RS0101560) | -
FMN Adenylyltransferase | ATP + FMN + H+ → FAD + Diphosphate | cytosol | 2.7.7.2 | (RIKMI_RS13850 or RIKMI_RS0101560) and (RIKMI_RS0101560 or RIKMI_RS13850) | -
GTP cyclohydrolase II | GTP + 3 H2O → 2,5-Diamino-6-hydroxy-4-(5-phosphoribosylamino)-pyrimidine + Formate + 2 H+ + Diphosphate | cytosol | 3.5.4.25 | RIKMI_RS0112190 | -
diaminohydroxyphosphoribosylaminopyrimidine deaminase | 2,5-Diamino-6-hydroxy-4-(5-phosphoribosylamino)-pyrimidine + H2O + H+ → 5-Amino-6-(5-phosphoribosylamino)uracil + Ammonium | cytosol | 3.5.4.26 | ribD [RIKMI_RS13780] and ribD [RIKMI_RS13780] | -
5-amino-6-(5-phosphoribosylamino)uracil reductase | 5-Amino-6-(5-phosphoribosylamino)uracil + H+ + NADPH → 5-Amino-6-(5-phosphoribitylamino)uracil + NADP+ | cytosol | 1.1.1.193 | ribD [RIKMI_RS13780] | -
GTP diphosphokinase | ATP + GTP → AMP + Guanosine 3-diphosphate 5-triphosphate + H+ | cytosol | 2.7.6.5 | RIKMI_RS0102305 or RIKMI_RS0112230 | -

Subsystem: Vitamin B2 metabolism